Protein sumoylation in Thinocorus orbignyianus

Class: Protein modification. Proteins placed by automatic annotation (unreviewed entries).

Other members. Genes: Pias2_1 (THIORB_R01374, A0A7L1X8P0), Pias3 (THIORB_R02874, A0A7L1X8U8), Pias4 (THIORB_R03983, A0A7L1XEE7), Pias1 (THIORB_R04180, A0A7L1XJ26), Nsmce2 (THIORB_R00725, A0A7L1XRM6)
